Organism: Miscanthus sinensis
Source: MapMan bin assignment (PLAZA 5.0)

Steroid 22-alpha-hydroxylase (2):
Misin01G423900, Misin02G405400

Steroid 3-dehydrogenase (2):
Misin09G018700, Misin15G054600

Steroid 5-alpha-reductase (3):
Misin08G251400, Misin06G333700, Misin05G336000

3-epi-6-deoxocathasterone 23-monooxygenase (2):
Misin05G032800, Misin16G085100

6-deoxocastasterone 6-oxidase (2):
Misin02G150400, Misin01G154400

MapMan bin: Phytohormone action > brassinosteroid > biosynthesis
Identifier: 11.3.1
Parent bin: Phytohormone action > brassinosteroid
Child terms with annotated genes: Phytohormone action > brassinosteroid > biosynthesis > steroid 22-alpha-hydroxylase (DWF4) (2); Phytohormone action > brassinosteroid > biosynthesis > steroid 3-dehydrogenase (CPD) (2); Phytohormone action > brassinosteroid > biosynthesis > steroid 5-alpha-reductase (DET2) (3); Phytohormone action > brassinosteroid > biosynthesis > 3-epi-6-deoxocathasterone 23-monooxygenase (2); Phytohormone action > brassinosteroid > biosynthesis > 6-deoxocastasterone 6-oxidase (BR6OX) (2)
